Gluconeogenesis in Leifsonia tongyongensis

Class: Carbohydrate biosynthesis. Proteins placed by automatic annotation (unreviewed entries).

Member: phosphoenolpyruvate carboxykinase (GTP) (EC 4.1.1.32). Genes: pckG (G3T36_13810, A0A6L9Y085)
  oxaloacetate + GTP = phosphoenolpyruvate + GDP + CO2 [RHEA:10388]
Member: fructose-bisphosphatase (EC 3.1.3.11). Genes: glpX (G3T36_15380, A0A6L9Y0R2)
  beta-D-fructose 1,6-bisphosphate + H2O = beta-D-fructose 6-phosphate + phosphate [RHEA:11064]
Member: triose-phosphate isomerase (EC 5.3.1.1). Genes: tpiA (G3T36_10060, A0A6L9XXQ6)
  D-glyceraldehyde 3-phosphate = dihydroxyacetone phosphate [RHEA:18585]
Member: pyruvate carboxylase (EC 6.4.1.1). Genes: G3T36_09305 (A0A6L9XXB8)
  hydrogencarbonate + pyruvate + ATP = oxaloacetate + ADP + phosphate + H(+) [RHEA:20844]
